# Nutrient uptake > metal homeostasis > iron > chelation-based strategy uptake > phytosiderophore biosynthesis

Organism: Oryza brachyantha
Source: MapMan bin assignment (PLAZA 5.0)

Nutrient uptake > metal homeostasis > iron > chelation-based strategy uptake > phytosiderophore biosynthesis > nicotianamine synthase (3):
LOC102699669, OB03G24590, OB07G32580

Nutrient uptake > metal homeostasis > iron > chelation-based strategy uptake > phytosiderophore biosynthesis > nicotianamine amino transferase (1):
- LOC102711499 (nicotianamine aminotransferase 1-like)

Nutrient uptake > metal homeostasis > iron > chelation-based strategy uptake > phytosiderophore biosynthesis > deoxymugineic acid synthase (1):
- LOC102719654 (deoxymugineic acid synthase 1)

Nutrient uptake > metal homeostasis > iron > chelation-based strategy uptake > phytosiderophore biosynthesis > mugineic acid 3-dioxygenase (1):
- LOC102718661 (2'-deoxymugineic-acid 2'-dioxygenase-like)

Identifier: 25.4.2.2.1
Parent bin: Nutrient uptake > metal homeostasis > iron > chelation-based strategy uptake
Child terms with annotated genes: Nutrient uptake > metal homeostasis > iron > chelation-based strategy uptake > phytosiderophore biosynthesis > nicotianamine synthase (3); Nutrient uptake > metal homeostasis > iron > chelation-based strategy uptake > phytosiderophore biosynthesis > nicotianamine amino transferase (1); Nutrient uptake > metal homeostasis > iron > chelation-based strategy uptake > phytosiderophore biosynthesis > deoxymugineic acid synthase (1); Nutrient uptake > metal homeostasis > iron > chelation-based strategy uptake > phytosiderophore biosynthesis > mugineic acid 3-dioxygenase (1)
